# HSP81-3
Organism: Oryza sativa Japonica Group
Protein name: Heat shock protein 81-3

Receptors in cell-cell communication lists:
- C7J409: listed by PlantPhoneDB; from orthologs
- Os01g0364100: listed by PlantPhoneDB; from orthologs
- Os02g0111600: listed by PlantPhoneDB; from orthologs
- Os02g0807800: listed by PlantPhoneDB; from orthologs
- Os03g0225700: listed by PlantPhoneDB; from orthologs
- Os03g0333200: listed by PlantPhoneDB; from orthologs
- Os06g0126250: listed by PlantPhoneDB; from orthologs
- Os06g0170100: listed by PlantPhoneDB; from orthologs
- Os06g0334300: listed by PlantPhoneDB; from orthologs
- Os06g0705200: listed by PlantPhoneDB; from orthologs
- Os09g0561600: listed by PlantPhoneDB; from orthologs
- Os09g0562600: listed by PlantPhoneDB; from orthologs
- Q0DJ78: listed by PlantPhoneDB; from orthologs
- Q0J111: listed by PlantPhoneDB; from orthologs
- Q0J4N7: listed by PlantPhoneDB; from orthologs
- Q0J9H6: listed by PlantPhoneDB; from orthologs
- Q5VSC1: listed by PlantPhoneDB; from orthologs
- Q5W6V9: listed by PlantPhoneDB; from orthologs
- Q5Z8A9: listed by PlantPhoneDB; from orthologs
- Q5Z8U0: listed by PlantPhoneDB; from orthologs
- Q653C0: listed by PlantPhoneDB; from orthologs
- Q653D0: listed by PlantPhoneDB; from orthologs
- Q653D1: listed by PlantPhoneDB; from orthologs
- Q6K1S9: listed by PlantPhoneDB; from orthologs
- Q6K4J3: listed by PlantPhoneDB; from orthologs
- Q6Z8Y6: listed by PlantPhoneDB; from orthologs
- Q6ZK05: listed by PlantPhoneDB; from orthologs
- Q6ZK06: listed by PlantPhoneDB; from orthologs
- Q75IR9: listed by PlantPhoneDB; from orthologs
- Q7XKV8: listed by PlantPhoneDB; from orthologs
- Q7XMP2: listed by PlantPhoneDB; from orthologs
- Q7XTT9: listed by PlantPhoneDB; from orthologs
- Q84SY9: listed by PlantPhoneDB; from orthologs
- Q94EF4: listed by PlantPhoneDB; from orthologs
- Q94HA8: listed by PlantPhoneDB; from orthologs